Adenosylcobalamin biosynthesis in Petrotoga sibirica

Class: Cofactor biosynthesis. Proteins placed by automatic annotation (unreviewed entries).

Sub-pathway: adenosylcobalamin from cob(II)yrinate a,c-diamide
Step 2 of 7: corrinoid adenosyltransferase (EC 2.5.1.17). Genes: C8D74_10161 (A0A4R8EXC0)
  2 cob(II)alamin + reduced [electron-transfer flavoprotein] + 2 ATP = 2 adenosylcob(III)alamin + 2 triphosphate + oxidized [electron-transfer flavoprotein] + 3 H(+) [RHEA:28671]
  2 cob(II)yrinate a,c diamide + reduced [electron-transfer flavoprotein] + 2 ATP = 2 adenosylcob(III)yrinate a,c-diamide + 2 triphosphate + oxidized [electron-transfer flavoprotein] + 3 H(+) [RHEA:11528]
